Pathway: Biosynthesis of various siderophores - Amycolatopsis japonica
KEGG pathway aja00975
Organism: Amycolatopsis japonica (Prokaryotes > Bacteria > Actinomycetota > Amycolatopsis)
Projected from a reference pathway through KEGG orthologs, so not all of it need apply to this organism.
Class: Metabolism > Biosynthesis of other secondary metabolites

## Reactions
O-Phospho-L-serine => N-[(2S)-2-Amino-2-carboxyethyl]-L-glutamate. O-Phospho-L-serine + L-Glutamate <=> N-[(2S)-2-Amino-2-carboxyethyl]-L-glutamate + Orthophosphate (R11705, EC 2.5.1.140). Catalysed by N-(2-amino-2-carboxyethyl)-L-glutamate synthase: sbnA (AJAP_19295), AJAP_22545.
Links L-Aspartate 4-semialdehyde and L-2,4-Diaminobutanoate. L-Glutamate + L-Aspartate 4-semialdehyde <=> 2-Oxoglutarate + L-2,4-Diaminobutanoate (R06977, EC 2.6.1.76). Catalysed by diaminobutyrate-2-oxoglutarate transaminase: ectB (AJAP_02090), rhbA (AJAP_18755).
